Regulon: Araip.Y9RDS targets
Species: Arachis ipaensis
Database: PlantRegMap
Method: promoter motif matches that lie in conserved elements or pass the FunTFBS conservation filter

Targets with a functional binding site (FunTFBS) (25):
Araip.HKC0X, Araip.708MF, Araip.L6J2Z, Araip.210SZ, Araip.I2Q6L, Araip.I5MUZ, Araip.3T4SK, Araip.WF4P7, Araip.PRZ9J, Araip.B7VXZ, Araip.HSV9Y, Araip.QW087, Araip.EJU9L, Araip.UDC3Q, Araip.6YN77, Araip.8074I, Araip.XM65N, Araip.Q0NBV, Araip.2LM92, Araip.JI1PQ, Araip.HPE6X, Araip.HKJ1U, Araip.4Z4XX, Araip.TN1HS, Araip.K7F8Y

Targets with a motif in a conserved element (189):
Araip.T08VQ, Araip.N3HNT, Araip.6IS7T, Araip.RUK1K, Araip.TLI72, Araip.CXE1G, Araip.S6N05, Araip.C5C76, Araip.WS2K0, Araip.Q749D, Araip.Y8JCL, Araip.F6UPB, Araip.19UI8, Araip.P47TP, Araip.VNF24, Araip.318P1, Araip.BG07C, Araip.858RT, Araip.3K2R6, Araip.KHF35, Araip.V3CJ6, Araip.MX4H9, Araip.VLM2P, Araip.84VFB, Araip.2R031,
Araip.TW7PL, Araip.HA4J2, Araip.IR03X, Araip.E0G45, Araip.01FEX, Araip.AHD7P, Araip.BEV83, Araip.CV2LL, Araip.02S87, Araip.VZ931, Araip.V6F37, Araip.G8F4I, Araip.BLG54, Araip.MQ46H, Araip.GE7ZX, Araip.7611F, Araip.R0KZE, Araip.BM4V8, Araip.G2WGC, Araip.LF54T, Araip.20XEX, Araip.LB2IX, Araip.ZM731, Araip.9P45Y, Araip.42SFK,
Araip.Y2FN5, Araip.QQN2T, Araip.J1P7M, Araip.6F88V, Araip.X5Q84, Araip.306R5, Araip.IIQ50, Araip.8W2EF, Araip.TA6QA, Araip.5Q814, Araip.B8M0L, Araip.09YU8, Araip.ZB0P7, Araip.R452I, Araip.Z3YI8, Araip.GI8LR, Araip.K9ABC, Araip.D8BPB, Araip.S2XNF, Araip.05E87, Araip.2R6ZS, Araip.DU3BQ, Araip.Q98DA, Araip.E97DF, Araip.D401Y,
Araip.W9EY0, Araip.P6R21, Araip.FX3RX, Araip.67HCF, Araip.P15N1, Araip.MP5X1, Araip.15KBK, Araip.C1D9S, Araip.WXV0Z, Araip.0JY6V, Araip.EU4C8, Araip.NDM7B, Araip.S3E5L, Araip.3SJ67, Araip.GTX28, Araip.0X4NL, Araip.9D01R, Araip.67C2H, Araip.8EA7I, Araip.UFJ3Y, Araip.L0LZX, Araip.280JT, Araip.LP81N, Araip.1BW4F, Araip.E56RB,
Araip.P7KNR, Araip.1F30Z, Araip.A17F6, Araip.WGT6R, Araip.E490N, Araip.F2CNX, Araip.S30YF, Araip.FC1S9, Araip.V7MKS, Araip.J86TR, Araip.I6XYE, Araip.2TG0M, Araip.RBN7C, Araip.R4J16, Araip.3GL1S, Araip.37R8E, Araip.7N6M4, Araip.IWE4X, Araip.Y00HL, Araip.3E79G, Araip.8F4YI, Araip.EP8AA, Araip.VG5HH, Araip.W427S, Araip.EKE5N,
Araip.7L68V, Araip.P48NJ, Araip.K2RZJ, Araip.DSY57, Araip.H8DD9, Araip.IN0F4, Araip.A4R6H, Araip.E0RXE, Araip.V0LZN, Araip.BUY27, Araip.1E908, Araip.A58GB, Araip.66LDX, Araip.VI2BV, Araip.M1IPR, Araip.3KL67, Araip.W7DEB, Araip.SN095, Araip.X5WV0, Araip.41AEV, Araip.7G39G, Araip.XQ9YQ, Araip.IDX7P, Araip.AG46M, Araip.NVV9S,
Araip.FSR01, Araip.9F2CP, Araip.66B22, Araip.Q2YXS, Araip.Y0Z8V, Araip.HJ7FN, Araip.QC8DH, Araip.Q755Q, Araip.KS3PS, Araip.IBP0A, Araip.E612C, Araip.ZI87I, Araip.1G97J, Araip.741WX, Araip.P1ARW, Araip.Z0NYN, Araip.LQ35J, Araip.119EB, Araip.C5UW4, Araip.Y8NM3, Araip.R6SRV, Araip.T83YA, Araip.LT49G, Araip.MJ6EI, Araip.37H3E,
Araip.4T9PN, Araip.GTG68, Araip.H8VZN, Araip.B90DI, Araip.GYP5K, Araip.DJX01, Araip.25LXE, Araip.ZS6RG, Araip.UTF6M, Araip.SPH3C, Araip.A7M57, Araip.89XL7, Araip.MZW55, Araip.I8TME
